(S)-3-hydroxy-3-methylglutaryl-CoA degradation in Serinus canaria

Class: Metabolic intermediate metabolism. Proteins placed by automatic annotation (unreviewed entries).

Sub-pathway: acetoacetate from (S)-3-hydroxy-3-methylglutaryl-CoA
Step 1 of 1: hydroxymethylglutaryl-CoA lyase (EC 4.1.3.4). Genes: HMGCL (A0A8C9MW72), HMGCLL1 (A0A8C9N8I6)
  (3S)-3-hydroxy-3-methylglutaryl-CoA = acetoacetate + acetyl-CoA [RHEA:24404]
